Tricarboxylic acid cycle in Glossina austeni

Class: Carbohydrate metabolism. Proteins placed by automatic annotation (unreviewed entries).

Sub-pathway: isocitrate from oxaloacetate
Step 1 of 2: citrate synthase (unknown stereospecificity) (EC 2.3.3.16); citrate (Si)-synthase (EC 2.3.3.1). Genes: GAUT005325 (A0A1A9UHT4), GAUT045216 (A0A1A9VRI4)
  oxaloacetate + acetyl-CoA + H2O = citrate + CoA + H(+) [RHEA:16845]
Step 2 of 2: aconitate hydratase (EC 4.2.1.3). Genes: GAUT011511 (A0A1A9UPT0)
  citrate = D-threo-isocitrate [RHEA:10336]

Sub-pathway: succinate from succinyl-CoA (ligase route)
Step 1 of 1: succinate--CoA ligase (ADP-forming) (EC 6.2.1.5); succinate--CoA ligase (GDP-forming) (EC 6.2.1.4). Genes: GAUT007500 (A0A1A9UKB7), GAUT030560 (A0A1A9VA18), GAUT039740 (A0A1A9VKD9), GAUT046436 (A0A1A9VSY3)
  succinate + ATP + CoA = succinyl-CoA + ADP + phosphate [RHEA:17661]
  GTP + succinate + CoA = succinyl-CoA + GDP + phosphate [RHEA:22120]
Step 1 of 1: succinate--CoA ligase (GDP-forming) (EC 6.2.1.4). Genes: GAUT040628 (A0A1A9VLE2)
  GTP + succinate + CoA = succinyl-CoA + GDP + phosphate [RHEA:22120]

Sub-pathway: fumarate from succinate (eukaryal route)
Step 1 of 1: succinate dehydrogenase (EC 1.3.5.1). Genes: GAUT004626 (A0A1A9UH04), GAUT006926 (A0A1A9UJJ6), GAUT020847 (A0A1A9UZK0), GAUT027937 (A0A1A9V700), GAUT039394 (A0A1A9VJH3), GAUT039567 (A0A1A9VJX8)
  a quinone + succinate = fumarate + a quinol [RHEA:40523]

Not placed at a step:
Other members. Genes: GAUT007482 (A0A1A9UKA4), GAUT007590 (A0A1A9UKJ8), GAUT028170 (A0A1A9V788), GAUT028781 (A0A1A9V7Z1), GAUT039516 (A0A1A9VJT1), GAUT039674 (A0A1A9VK80), GAUT045940 (A0A1A9VSC6), GAUT045948 (A0A1A9VSD4)
